# Traes_7DS_433704E8E targets (part 5 of 13)

Organism: Triticum aestivum
Source: PlantRegMap

Genes with the motif in their promoter, continued:
Traes_2AL_0A0144645, Traes_2AL_0A21FB42C, Traes_2AL_0AD11F7E5, Traes_2AL_0AF914F40, Traes_2AL_0B362922B, Traes_2AL_0B490D7DD, Traes_2AL_0C169500B, Traes_2AL_0C1892F8A, Traes_2AL_0EB34993E, Traes_2AL_0EFC246E7, Traes_2AL_0EFC246E71, Traes_2AL_0F3B1D0EC, Traes_2AL_0F6C79FDA, Traes_2AL_0FD8B0953, Traes_2AL_103675181, Traes_2AL_104945FD6, Traes_2AL_10DA5FD50, Traes_2AL_1186101CF, Traes_2AL_118C034CF, Traes_2AL_11EFB4639, Traes_2AL_12C2EA5501, Traes_2AL_132E0CB21, Traes_2AL_137D54F9D, Traes_2AL_13A5B9506, Traes_2AL_141255412,
Traes_2AL_142C87225, Traes_2AL_155A9064C, Traes_2AL_158F8EE88, Traes_2AL_1598A938B, Traes_2AL_161C436B4, Traes_2AL_16CF7A3BA, Traes_2AL_173FE664B, Traes_2AL_17516DAC5, Traes_2AL_1792BD8A2, Traes_2AL_1855F06E3, Traes_2AL_18913037F, Traes_2AL_19397AC41, Traes_2AL_19401E3F3, Traes_2AL_19ED71E09, Traes_2AL_1A343C510, Traes_2AL_1AD2DDF83, Traes_2AL_1B22EA0AD, Traes_2AL_1B96BCBCA, Traes_2AL_1C1632167, Traes_2AL_1CDBDA918, Traes_2AL_1D09CBA04, Traes_2AL_1D7D3D0DE, Traes_2AL_1E7A00DC5, Traes_2AL_1F6605694, Traes_2AL_1FFCD8157,
Traes_2AL_20322A2CB, Traes_2AL_208CBF7C1, Traes_2AL_21B3DBBDC, Traes_2AL_22EFC1256, Traes_2AL_2325B74B1, Traes_2AL_25332B11F, Traes_2AL_25E8FB175, Traes_2AL_26065F906, Traes_2AL_2655769B3, Traes_2AL_265CCCF2D, Traes_2AL_267139D49, Traes_2AL_268718845, Traes_2AL_271068570, Traes_2AL_2889B4D2F, Traes_2AL_288FF6EDC, Traes_2AL_2925998CB, Traes_2AL_29343F32E, Traes_2AL_2ABB28A56, Traes_2AL_2B44F1C26, Traes_2AL_2C0155C8F, Traes_2AL_2C4546D2D, Traes_2AL_2CCCF0FE5, Traes_2AL_2CF8D0BCE, Traes_2AL_2D31C0347, Traes_2AL_2E0E5D433,
Traes_2AL_2E390C164, Traes_2AL_2EC22F658, Traes_2AL_2ECC27B75, Traes_2AL_305F6E359, Traes_2AL_3061B52C7, Traes_2AL_30692AE33, Traes_2AL_30BE9A333, Traes_2AL_30E129EE0, Traes_2AL_3138C5183, Traes_2AL_31566F0BB, Traes_2AL_322164EB3, Traes_2AL_3315250C9, Traes_2AL_331BEE365, Traes_2AL_3329B7DF0, Traes_2AL_3335311FF, Traes_2AL_345D18D2E, Traes_2AL_348024E5D, Traes_2AL_34BE511E9, Traes_2AL_355866D00, Traes_2AL_3571FB514, Traes_2AL_365E06C30, Traes_2AL_36E393772, Traes_2AL_3742E5342, Traes_2AL_37C7943DE, Traes_2AL_37DC69E9B,
Traes_2AL_37F8BBF28, Traes_2AL_3808C9EC7, Traes_2AL_380FF0B65, Traes_2AL_384C61D8C, Traes_2AL_386E06F2D, Traes_2AL_394DE4161, Traes_2AL_3970A615A, Traes_2AL_39F789674, Traes_2AL_3AD448356, Traes_2AL_3B3D7FA66, Traes_2AL_3B49FB6D4, Traes_2AL_3B5A48225, Traes_2AL_3C8937938, Traes_2AL_3D221F120, Traes_2AL_3D4F33453, Traes_2AL_3DAD1F69F, Traes_2AL_3E22C39F2, Traes_2AL_3E626EE72, Traes_2AL_3E68A11D9, Traes_2AL_3F304D4AF, Traes_2AL_3F3117458, Traes_2AL_3F9271302, Traes_2AL_3FE5DF00C, Traes_2AL_408A7C38B, Traes_2AL_4199CA92D,
Traes_2AL_421E9BA7A, Traes_2AL_424A330E5, Traes_2AL_427057A18, Traes_2AL_42B045FBC, Traes_2AL_438C50B63, Traes_2AL_44D8A985E, Traes_2AL_450404EA6, Traes_2AL_454CA0D8A, Traes_2AL_462550327, Traes_2AL_4648E752E, Traes_2AL_4678F671E, Traes_2AL_46BECEDD6, Traes_2AL_46ECC46FC, Traes_2AL_46F66BDCE, Traes_2AL_47E471DB6, Traes_2AL_4815AE4AA, Traes_2AL_4838FE6E2, Traes_2AL_48CB2E2A7, Traes_2AL_4909F75E6, Traes_2AL_49361F1E6, Traes_2AL_49EBD3D2C, Traes_2AL_4A554018B, Traes_2AL_4A973896C, Traes_2AL_4B653D002, Traes_2AL_4B6EA8A53,
Traes_2AL_4C5981557, Traes_2AL_4EB7858AB, Traes_2AL_5004C7656, Traes_2AL_50129C224, Traes_2AL_503F55E56, Traes_2AL_50CD27326, Traes_2AL_516BF4B96, Traes_2AL_51B5B5B7A, Traes_2AL_51F2353EC, Traes_2AL_5233F6588, Traes_2AL_52C4B6996, Traes_2AL_52D3F9AF4, Traes_2AL_52D3F9AF41, Traes_2AL_5323E345C, Traes_2AL_533B673F0, Traes_2AL_53638A8D3, Traes_2AL_53B4D0813, Traes_2AL_53D04A987, Traes_2AL_53F78F455, Traes_2AL_53F996464, Traes_2AL_542E74269, Traes_2AL_55545E2AD, Traes_2AL_55644CC39, Traes_2AL_56F4960EB, Traes_2AL_572A80DCF,
Traes_2AL_5744581B5, Traes_2AL_576B8FD98, Traes_2AL_57C3C7FAC, Traes_2AL_57C9471E6, Traes_2AL_581043828, Traes_2AL_586D38EC1, Traes_2AL_5873E4E3A, Traes_2AL_58CDEB090, Traes_2AL_58F5E3F70, Traes_2AL_59DCC909C, Traes_2AL_5AE078077, Traes_2AL_5B4F79969, Traes_2AL_5B6D378D4, Traes_2AL_5C33E37B2, Traes_2AL_5C3538C77, Traes_2AL_5C3A826A7, Traes_2AL_5C6928F55, Traes_2AL_5C9497802, Traes_2AL_5D1EF96F1, Traes_2AL_5D3FC9DDB, Traes_2AL_606274E98, Traes_2AL_6069CDC14, Traes_2AL_60C7E8A37, Traes_2AL_615D6E997, Traes_2AL_6210FA093,
Traes_2AL_6299E073E, Traes_2AL_62F9801AE, Traes_2AL_6364107F2, Traes_2AL_637053DA0, Traes_2AL_639C0A939, Traes_2AL_639D9B804, Traes_2AL_63BE91CB7, Traes_2AL_66220D19D, Traes_2AL_665C778FB, Traes_2AL_66E4C5E54, Traes_2AL_66F133923, Traes_2AL_673CA8FB2, Traes_2AL_676E7830D, Traes_2AL_688285871, Traes_2AL_6884B7252, Traes_2AL_68A825535, Traes_2AL_68BEAD379, Traes_2AL_69A27C408, Traes_2AL_69BD23C6B, Traes_2AL_69F4F11E2, Traes_2AL_69F5C0D9F, Traes_2AL_6A8D574C4, Traes_2AL_6A9A5F1CE, Traes_2AL_6B4865739, Traes_2AL_6C89723F2,
Traes_2AL_6C9F7929D, Traes_2AL_6CE5CA3A5, Traes_2AL_6DBE53D62, Traes_2AL_6DFCCE00A, Traes_2AL_6EB73E52B, Traes_2AL_6ECD0A61A, Traes_2AL_6FF43A0FD, Traes_2AL_71284ABA3, Traes_2AL_71528F4FA, Traes_2AL_7166BAD57, Traes_2AL_7181302A3, Traes_2AL_71A3E431D, Traes_2AL_726B85AD3, Traes_2AL_735F7F6411, Traes_2AL_736B91CC6, Traes_2AL_73928B530, Traes_2AL_73C159267, Traes_2AL_742AA9C87, Traes_2AL_747B94B2A, Traes_2AL_74EFA5757, Traes_2AL_756078246, Traes_2AL_757DEB1CB, Traes_2AL_761C1E7A3, Traes_2AL_771E5F392, Traes_2AL_77E73EF0F,
Traes_2AL_77F3E5201, Traes_2AL_7819BC0D5, Traes_2AL_788421D47, Traes_2AL_78EADDBBD, Traes_2AL_78EFCE67B, Traes_2AL_796D6C2DE, Traes_2AL_7AAD9B6EF, Traes_2AL_7C377C614, Traes_2AL_7C5821A85, Traes_2AL_7CEF57402, Traes_2AL_7D153BBBC, Traes_2AL_7D28234D0, Traes_2AL_7D40B49B7, Traes_2AL_7EABAC855, Traes_2AL_7ECAB2892, Traes_2AL_7FC1E9B35, Traes_2AL_7FCA97D1B, Traes_2AL_8123ADD82, Traes_2AL_813A645BD, Traes_2AL_81726A3C0, Traes_2AL_81C13DF27, Traes_2AL_824E7C615, Traes_2AL_82A3E86D7, Traes_2AL_83158430E, Traes_2AL_836982D92,
Traes_2AL_837353248, Traes_2AL_8394449B2, Traes_2AL_83B93754E, Traes_2AL_83F958FF1, Traes_2AL_84DE2C67B, Traes_2AL_85270A404, Traes_2AL_85DEC70B8, Traes_2AL_8795F0E87, Traes_2AL_8852FB229, Traes_2AL_89AA49A58, Traes_2AL_8A030D048, Traes_2AL_8A3382BB2, Traes_2AL_8A3D5BDD3, Traes_2AL_8A5F3A439, Traes_2AL_8A6E84B96, Traes_2AL_8A7050D28, Traes_2AL_8A7BAF255, Traes_2AL_8AE9AC2A9, Traes_2AL_8B0170FAD, Traes_2AL_8B12E1146, Traes_2AL_8B7C50103, Traes_2AL_8C467DFE2, Traes_2AL_8D891E3E9, Traes_2AL_8DD8BB7C1, Traes_2AL_8DDC25C86,
Traes_2AL_8E5B76EF6, Traes_2AL_8E627FA53, Traes_2AL_8EB9C1313, Traes_2AL_8FA203A00, Traes_2AL_908818095, Traes_2AL_90DC433FE, Traes_2AL_91A445609, Traes_2AL_91BC4E43D, Traes_2AL_9266378A9, Traes_2AL_9389AA77E, Traes_2AL_9410F933C, Traes_2AL_9492CF79B, Traes_2AL_94BE56A43, Traes_2AL_94F14F198, Traes_2AL_96AB5315A, Traes_2AL_97B92416F, Traes_2AL_98259C56F, Traes_2AL_993ED6D63, Traes_2AL_993ED6D631, Traes_2AL_9AB6800DB, Traes_2AL_9BA1F015F, Traes_2AL_9BBB083B7, Traes_2AL_9D1520CB8, Traes_2AL_9D35F6B8F, Traes_2AL_9DB94A075,
Traes_2AL_9DC58DF84, Traes_2AL_9ECF957B9, Traes_2AL_9F4B853E5, Traes_2AL_9F541ABD5, Traes_2AL_A0AFAC287, Traes_2AL_A178D0936, Traes_2AL_A191E423A, Traes_2AL_A1D5C3D71, Traes_2AL_A22D94DE0, Traes_2AL_A2907FCEB, Traes_2AL_A2BB17CE1, Traes_2AL_A38A2E415, Traes_2AL_A3FFDB90F, Traes_2AL_A5D4C703E, Traes_2AL_A687706C1, Traes_2AL_A73974065, Traes_2AL_A788B2364, Traes_2AL_A82EF2C5C, Traes_2AL_A83FBCEAF, Traes_2AL_A863EC216, Traes_2AL_A8DEE8564, Traes_2AL_A900DDD30, Traes_2AL_A937B3996, Traes_2AL_AA4A2A57D, Traes_2AL_AA6937D6B,
Traes_2AL_ABC8C53D9, Traes_2AL_ABDE8A1E1, Traes_2AL_AC14A6352, Traes_2AL_AC36CAF51, Traes_2AL_AD2FECFF6, Traes_2AL_AD5CC7BD0, Traes_2AL_AD808B2C4, Traes_2AL_ADEE55F5A, Traes_2AL_AE2A26BD2, Traes_2AL_AEB64ED20, Traes_2AL_B01F4C113, Traes_2AL_B09BF6D90, Traes_2AL_B0BFE9579, Traes_2AL_B21EABE42, Traes_2AL_B25331E87, Traes_2AL_B36E3E2FB, Traes_2AL_B3C7910DC, Traes_2AL_B45245746, Traes_2AL_B485B20D5, Traes_2AL_B58C1991D, Traes_2AL_B58ED6E9C, Traes_2AL_B5DE57D18, Traes_2AL_B6F5BDC79, Traes_2AL_B6FD3BC6C, Traes_2AL_B729489CB,
Traes_2AL_B794BBB06, Traes_2AL_B85F1994E, Traes_2AL_B91DD4BF7, Traes_2AL_B922855B4, Traes_2AL_B9B2C241E, Traes_2AL_BA9B45D41, Traes_2AL_BAF3CDCBB, Traes_2AL_BB532DA7A, Traes_2AL_BBDE2485C, Traes_2AL_BC34A144A, Traes_2AL_BC7774554, Traes_2AL_BD3E3C37A, Traes_2AL_BE7E04753, Traes_2AL_BF0338DA1, Traes_2AL_BF9D0132E, Traes_2AL_BFD8A8148, Traes_2AL_C00552444, Traes_2AL_C07505E42, Traes_2AL_C115DD2A4, Traes_2AL_C2431A498, Traes_2AL_C2A7FB326, Traes_2AL_C2E96D8E0, Traes_2AL_C2F94CD5F, Traes_2AL_C37FBD44F, Traes_2AL_C4622C807,
Traes_2AL_C4758D6A6, Traes_2AL_C4C92DC75, Traes_2AL_C4E4DE15B, Traes_2AL_C4E725422, Traes_2AL_C50541AF8, Traes_2AL_C529A983D, Traes_2AL_C5E72A7C5, Traes_2AL_C6241FC7D, Traes_2AL_C646D4168, Traes_2AL_C70217249, Traes_2AL_C7319ED3D, Traes_2AL_C7F9A77A5, Traes_2AL_C81AD8F5E, Traes_2AL_C8A429FEF, Traes_2AL_C96C9A8B1, Traes_2AL_C9A69DBA9, Traes_2AL_CAEA66C15, Traes_2AL_CB2A4BF3E, Traes_2AL_CBE044E5F, Traes_2AL_CC6133527, Traes_2AL_CC61C523A, Traes_2AL_CC968FC52, Traes_2AL_CCE1B7CA8, Traes_2AL_CD7087A98, Traes_2AL_CDA5C4E63,
Traes_2AL_CF41123D7, Traes_2AL_CF5B0260E, Traes_2AL_CF83BE8B2, Traes_2AL_CFCC2012F, Traes_2AL_D00BA883E, Traes_2AL_D014D7FD5, Traes_2AL_D0E9D30CA, Traes_2AL_D12464ADB, Traes_2AL_D2861ED1F, Traes_2AL_D2DE47A2A, Traes_2AL_D2EF0DF59, Traes_2AL_D33454518, Traes_2AL_D3AD1A249, Traes_2AL_D3B821ADA, Traes_2AL_D3C8E5FC8, Traes_2AL_D3D671F67, Traes_2AL_D510E73FC, Traes_2AL_D54EE6D3C, Traes_2AL_D57BC54C9, Traes_2AL_D63C93E61, Traes_2AL_D6F52AD28, Traes_2AL_D7375FD3B, Traes_2AL_D7375FD3B1, Traes_2AL_D775EE834, Traes_2AL_D7BC14E66,
Traes_2AL_D83430259, Traes_2AL_D85E24BF1, Traes_2AL_D9A8CB632, Traes_2AL_DA4C07116, Traes_2AL_DAA33562C, Traes_2AL_DAC81C113, Traes_2AL_DB34A43DD, Traes_2AL_DB4861821, Traes_2AL_DC0BA387B, Traes_2AL_DC6EEF2E41, Traes_2AL_DD40B9C39, Traes_2AL_DDC5BF7F8, Traes_2AL_DE6776093, Traes_2AL_DEDAB0A34, Traes_2AL_DF5B4EC41, Traes_2AL_DFE4C65F6, Traes_2AL_E075D5609, Traes_2AL_E1050558D, Traes_2AL_E1184FA27, Traes_2AL_E1CE84FD9, Traes_2AL_E25E6DC7F, Traes_2AL_E25E6DC7F1, Traes_2AL_E27871425, Traes_2AL_E2999071F, Traes_2AL_E2EB5EF03,
Traes_2AL_E3AFEC6501, Traes_2AL_E3BA2ABE8, Traes_2AL_E427F282A, Traes_2AL_E4311E0BD, Traes_2AL_E5172BD9D, Traes_2AL_E5DCB4E2E, Traes_2AL_E6ACD9F9B, Traes_2AL_E75366CDB, Traes_2AL_E7F21C460, Traes_2AL_E917722EE, Traes_2AL_EA60A06AC, Traes_2AL_EB6A5CBCF, Traes_2AL_EB7EDF853, Traes_2AL_EBF9BF3E7, Traes_2AL_EC2CE85AC, Traes_2AL_EC83AF698, Traes_2AL_EC9A23F80, Traes_2AL_ED6198FF4, Traes_2AL_ED7BE6E83, Traes_2AL_EE1350B36, Traes_2AL_EED22DA86, Traes_2AL_EEE83EFB2, Traes_2AL_EF05D6EF1, Traes_2AL_EF07BD9C9, Traes_2AL_F03EB2901,
Traes_2AL_F03EB29011, Traes_2AL_F03EB29012, Traes_2AL_F091873C0, Traes_2AL_F1AB3D45A, Traes_2AL_F1B7B5E4A, Traes_2AL_F1CA4223F, Traes_2AL_F1E89334D, Traes_2AL_F215A8C60, Traes_2AL_F21EC0458, Traes_2AL_F26FE4987, Traes_2AL_F2A7A54AF, Traes_2AL_F2BC0AAE6, Traes_2AL_F38C7AD7F, Traes_2AL_F3CC1DBD3, Traes_2AL_F4644179C, Traes_2AL_F46CE5B09, Traes_2AL_F53EDA4C9, Traes_2AL_F5A6D2E35, Traes_2AL_F5BD61A44, Traes_2AL_F693A2A64, Traes_2AL_F73AFACB4, Traes_2AL_F776C8888, Traes_2AL_F974CFFC2, Traes_2AL_F9BC5CCEA, Traes_2AL_F9C42C03F,
Traes_2AL_FA28A652B, Traes_2AL_FA3E7C60B, Traes_2AL_FB0D6DF8B, Traes_2AL_FB92D7385, Traes_2AL_FBB8C871C, Traes_2AL_FBCB08F56, Traes_2AL_FC6DD1383, Traes_2AL_FC76D3EB9, Traes_2AL_FD7F114D8, Traes_2AL_FDD593ED4, Traes_2AL_FDF9CFC56, Traes_2AL_FE1C7ECBA1, Traes_2AL_FEA2EFD73, Traes_2AL_FEC6F1D3E, Traes_2AS_006AE7D98, Traes_2AS_00B45DE44, Traes_2AS_0267322DA, Traes_2AS_09457EDD8, Traes_2AS_0AD5F5E72, Traes_2AS_0C6E89B86, Traes_2AS_0CDF65B63, Traes_2AS_0D223C483, Traes_2AS_0F1982A81, Traes_2AS_0F2464DE7, Traes_2AS_105B1A29A,
Traes_2AS_11DF64BF4, Traes_2AS_12056A9E3, Traes_2AS_12C90EE92, Traes_2AS_131C4C526, Traes_2AS_146D16572, Traes_2AS_148119BAC, Traes_2AS_14969B8A1, Traes_2AS_14C5EF453, Traes_2AS_16208EB0E, Traes_2AS_1683BEFD0, Traes_2AS_1723B9EE9, Traes_2AS_172B21BF7, Traes_2AS_174193654, Traes_2AS_18956EE53, Traes_2AS_1A5627411, Traes_2AS_1C2174244, Traes_2AS_1D9A06E0F, Traes_2AS_1DA0B1E24, Traes_2AS_1DDDC8C2D, Traes_2AS_1E8EEBA46, Traes_2AS_20AD90CA61, Traes_2AS_212F7F4ED, Traes_2AS_233163CD5, Traes_2AS_23D6687A8, Traes_2AS_253310643,
Traes_2AS_25C93FD29, Traes_2AS_25C93FD291, Traes_2AS_263A5C433, Traes_2AS_2665FACE9, Traes_2AS_27CF906B9, Traes_2AS_28FF132E0, Traes_2AS_2980E0300, Traes_2AS_29EA43021, Traes_2AS_2ADC2212F, Traes_2AS_2B1CC0B55, Traes_2AS_2B7B29C05, Traes_2AS_2C198FE96, Traes_2AS_2DF546886, Traes_2AS_31B36F76B, Traes_2AS_32442A60C, Traes_2AS_3284AE6D6, Traes_2AS_328995929, Traes_2AS_329CCD131, Traes_2AS_33FC65871, Traes_2AS_34272605C, Traes_2AS_352D59E22, Traes_2AS_3727AEBE9, Traes_2AS_37A335CE4, Traes_2AS_3B6EDACAD, Traes_2AS_3B7BE6FDC,
Traes_2AS_3B97302561, Traes_2AS_3BC93B2F1, Traes_2AS_3C1F5AA9D, Traes_2AS_3C5CB1C2C, Traes_2AS_3D0A18D67, Traes_2AS_3D20692B8, Traes_2AS_3D91C040D1, Traes_2AS_3F13B523F, Traes_2AS_3F51A46B8, Traes_2AS_3FC833539, Traes_2AS_43D77BC22, Traes_2AS_43F1E3236, Traes_2AS_447395A66, Traes_2AS_4563D0254, Traes_2AS_45671299F, Traes_2AS_45A0E50BF, Traes_2AS_45F4F06FB, Traes_2AS_46D52F2BB, Traes_2AS_473FC3A24, Traes_2AS_486779555, Traes_2AS_48A3F9466, Traes_2AS_48DA475B0, Traes_2AS_49F9C2E5D, Traes_2AS_4AB51ACE2, Traes_2AS_4ABF31B89,
Traes_2AS_4AE8164A8, Traes_2AS_4B76E1071, Traes_2AS_4C4190DEB, Traes_2AS_4F59E520B, Traes_2AS_503A45FF0, Traes_2AS_5233F6588, Traes_2AS_529825553, Traes_2AS_53BFA14C7, Traes_2AS_5457F0C9A, Traes_2AS_567D55FC11, Traes_2AS_5770B959C, Traes_2AS_586A36600, Traes_2AS_59A09FAE0, Traes_2AS_59AB40C70, Traes_2AS_5A81D42F1, Traes_2AS_5A8A369CB, Traes_2AS_5A9348E72, Traes_2AS_5B1902B61, Traes_2AS_5D4814B59, Traes_2AS_5EB59FFC0, Traes_2AS_5F1AB3898, Traes_2AS_600F98C3A, Traes_2AS_60C095C30, Traes_2AS_60D74A465, Traes_2AS_61CA8D503,
Traes_2AS_6269D889E, Traes_2AS_62FFF598C, Traes_2AS_649416544, Traes_2AS_6633B7805, Traes_2AS_66551E999, Traes_2AS_668ADD623, Traes_2AS_6696D43C0, Traes_2AS_690598348, Traes_2AS_69329D634, Traes_2AS_697562C77, Traes_2AS_69795C2D0, Traes_2AS_6A8726CC5, Traes_2AS_6B87503C9, Traes_2AS_6CAD77868, Traes_2AS_6D2A7B569, Traes_2AS_6DF275227, Traes_2AS_6EA874806, Traes_2AS_712C217B9, Traes_2AS_719C74FA5, Traes_2AS_72C4C0EAC, Traes_2AS_7306CFE12, Traes_2AS_7329E7877, Traes_2AS_7377C2083, Traes_2AS_738537021, Traes_2AS_7538F498F,
Traes_2AS_7538F498F1, Traes_2AS_7538F498F2, Traes_2AS_75618D6FF, Traes_2AS_77668740F, Traes_2AS_77C930A36, Traes_2AS_781AFB224, Traes_2AS_7967EE804, Traes_2AS_79F3911EB, Traes_2AS_7A127A218, Traes_2AS_7A69AF0D3, Traes_2AS_7B612C346, Traes_2AS_7F10E8C6D, Traes_2AS_7FA697DCF, Traes_2AS_8054C8055, Traes_2AS_812F96267, Traes_2AS_8228ECD84, Traes_2AS_83019C050, Traes_2AS_838F9275B, Traes_2AS_85D06167E, Traes_2AS_8623E1AB9, Traes_2AS_88D6A69DD, Traes_2AS_8AA970F1F1, Traes_2AS_8AD07EDC7, Traes_2AS_8E399F637, Traes_2AS_8E650B00A,
Traes_2AS_901D984FE, Traes_2AS_907F630DB, Traes_2AS_90DFEE2F7, Traes_2AS_91BD9E9FB, Traes_2AS_92B1A5E02, Traes_2AS_952805B42, Traes_2AS_95DDAA73B, Traes_2AS_9A3F73BE3, Traes_2AS_9BEAB8914, Traes_2AS_9D40BC062, Traes_2AS_9E98EEE54, Traes_2AS_A0DB10548, Traes_2AS_A0DB105481, Traes_2AS_A0E058077, Traes_2AS_A18A69CB0, Traes_2AS_A2393F908, Traes_2AS_A2460CA0C, Traes_2AS_A24F3BCB7, Traes_2AS_A67402C77, Traes_2AS_A707C5A57, Traes_2AS_A827453CD, Traes_2AS_A9F768C2B, Traes_2AS_AA5E1E20D, Traes_2AS_AB7D6227B, Traes_2AS_AB8F65F31,
Traes_2AS_ABB7A97FA, Traes_2AS_AC5CB934C, Traes_2AS_AE82C22DB, Traes_2AS_AECAEF089, Traes_2AS_B1012274C, Traes_2AS_B1012274C1, Traes_2AS_B1B372658, Traes_2AS_B1F888C12, Traes_2AS_B264257CD, Traes_2AS_B28B444A4, Traes_2AS_B365561A9, Traes_2AS_B40E689FD, Traes_2AS_B68F928B3, Traes_2AS_B78B7D701, Traes_2AS_B7F0117A8, Traes_2AS_B834BD325, Traes_2AS_B94B04FA1, Traes_2AS_BA84CB1C8, Traes_2AS_BBE5262D9, Traes_2AS_C04C80450, Traes_2AS_C169C7717, Traes_2AS_C1EA81EC4, Traes_2AS_C205A90BA, Traes_2AS_C24F72BD8, Traes_2AS_C2A953FC4,
Traes_2AS_C4A07DA1D, Traes_2AS_C613463EC, Traes_2AS_C7813CD47, Traes_2AS_C7D482530, Traes_2AS_C7FDEDE27, Traes_2AS_C80D3AD0F, Traes_2AS_C894898C0, Traes_2AS_C9478383B, Traes_2AS_C9BB3ABA4, Traes_2AS_CA3EBDF0D, Traes_2AS_CA4B6857D, Traes_2AS_CA60ED676, Traes_2AS_CC66CC1C7, Traes_2AS_CCEFA986B, Traes_2AS_CF8E99C5D, Traes_2AS_D05BB9127, Traes_2AS_D1511DC31, Traes_2AS_D2DB0E357, Traes_2AS_D3B877D1C, Traes_2AS_D537D01E3, Traes_2AS_D5901488D, Traes_2AS_D616C76B3, Traes_2AS_D7389AEE0, Traes_2AS_D73FDCD95, Traes_2AS_D79A0E837,
Traes_2AS_D940B19D1, Traes_2AS_D9B22FAE2, Traes_2AS_DA35FD595, Traes_2AS_DA35FD5951, Traes_2AS_DC1F087DE, Traes_2AS_DD3028590, Traes_2AS_DDDAF2E70, Traes_2AS_DEEBB39EB, Traes_2AS_DEFD5468C, Traes_2AS_DFD99D0BC, Traes_2AS_DFDA79E58, Traes_2AS_E20B03FCA, Traes_2AS_E2A0A6F1B, Traes_2AS_E2FE3E78B, Traes_2AS_E3050D198, Traes_2AS_E3638EE97, Traes_2AS_E457DA21E, Traes_2AS_E6DE173BA, Traes_2AS_E6E3B4B88, Traes_2AS_E714D8C86, Traes_2AS_E77AB4BD1, Traes_2AS_E79D04AC0, Traes_2AS_E826C62BB, Traes_2AS_E82A7163B, Traes_2AS_E8F2E7533,
Traes_2AS_EAD6C2CFC, Traes_2AS_EB2E69B43, Traes_2AS_EC7E6EAF0, Traes_2AS_ECE7AB0F6, Traes_2AS_F00468BB1, Traes_2AS_F15BD6720, Traes_2AS_F2301C3B7, Traes_2AS_F2FA966E2, Traes_2AS_F30070610, Traes_2AS_F448BF1E0, Traes_2AS_F47C86B84, Traes_2AS_F55AA664F, Traes_2AS_F56764D58, Traes_2AS_F62FD14FF, Traes_2AS_F6F837425, Traes_2AS_F763072DA, Traes_2AS_F7EAB086C, Traes_2AS_F8779F643, Traes_2AS_F89245F63, Traes_2AS_FA70DB417, Traes_2AS_FC745A2EC, Traes_2AS_FCCAC42DE, Traes_2AS_FD2772F5D, Traes_2AS_FE1AB0118, Traes_2AS_FE3FAFAE1,
Traes_2AS_FE61E91CF, Traes_2AS_FE675E180, Traes_2AS_FE8CA85C9, Traes_2AS_FFDC62098, Traes_2BL_0021AA419, Traes_2BL_0091761AD, Traes_2BL_00A5A1BF2, Traes_2BL_00FB84B16, Traes_2BL_037BE3FB7, Traes_2BL_038AD2792, Traes_2BL_03D157FCD, Traes_2BL_046FEFBA8, Traes_2BL_04B11B637, Traes_2BL_052C01E80, Traes_2BL_05B652B96, Traes_2BL_07974A6FC, Traes_2BL_07A7E8861, Traes_2BL_088F3C674, Traes_2BL_0895B944F, Traes_2BL_08C80B015, Traes_2BL_09098E11D, Traes_2BL_09184B677, Traes_2BL_095D5C033, Traes_2BL_09A0F0D2D, Traes_2BL_0A5526764,
Traes_2BL_0A9EBAF42, Traes_2BL_0B80B3876, Traes_2BL_0B90A6F39, Traes_2BL_0CC943834, Traes_2BL_0E1ACA450, Traes_2BL_0E26156C9, Traes_2BL_0E64D6FD8, Traes_2BL_0F6AACF7B, Traes_2BL_0F97AA658, Traes_2BL_106768F10, Traes_2BL_1134DDCF1, Traes_2BL_11AFEC661, Traes_2BL_12EC0A32D, Traes_2BL_13D5272D7, Traes_2BL_13F87C128, Traes_2BL_14A4DD6F8, Traes_2BL_1528EA10B, Traes_2BL_15E6FB482, Traes_2BL_16BE5361C, Traes_2BL_16E291BC4, Traes_2BL_1741BBB55, Traes_2BL_179D649F9, Traes_2BL_18075E35B, Traes_2BL_181134445, Traes_2BL_196CFF5FE,
Traes_2BL_1A28DC63E, Traes_2BL_1A30E0FF8, Traes_2BL_1A860E27F, Traes_2BL_1A87D8FE3, Traes_2BL_1AC8854AB, Traes_2BL_1B2A85367, Traes_2BL_1BD892BA9, Traes_2BL_1BE176D07, Traes_2BL_1C4779B4D, Traes_2BL_1C6F53F3D, Traes_2BL_1C9C425E7, Traes_2BL_1D4409288, Traes_2BL_1D5114C19, Traes_2BL_1D68D06FF, Traes_2BL_1DDA04B3E, Traes_2BL_1E0940508, Traes_2BL_1E205A6B7, Traes_2BL_1E6422363, Traes_2BL_1E7B7A8CA, Traes_2BL_1EBB348CB, Traes_2BL_1EE2E375F, Traes_2BL_1F682B0AD, Traes_2BL_1F6F67F99, Traes_2BL_1FE4436E9, Traes_2BL_206EB7FE8,
Traes_2BL_207132C6C, Traes_2BL_207C535E4, Traes_2BL_20929BE3E, Traes_2BL_2141AFC9E, Traes_2BL_21923AE11, Traes_2BL_21DCC181E, Traes_2BL_22F3374AA, Traes_2BL_23678833C, Traes_2BL_23A3ADF1F, Traes_2BL_23A873816, Traes_2BL_23C161857, Traes_2BL_23F1C8743, Traes_2BL_2476DB0F1, Traes_2BL_24E6E8DF9, Traes_2BL_25A916388, Traes_2BL_25BC0239B, Traes_2BL_2618ECC40, Traes_2BL_264CE0C2E, Traes_2BL_26727A61C, Traes_2BL_269E2CEF3, Traes_2BL_26A883081, Traes_2BL_26B7C3D3D, Traes_2BL_26CA9BD3B, Traes_2BL_26E4C7DD0, Traes_2BL_26EEE5400,
Traes_2BL_270996F92, Traes_2BL_271AB5F84, Traes_2BL_2768AE3B1, Traes_2BL_28A7E0BF8, Traes_2BL_295397D93, Traes_2BL_295C2E682, Traes_2BL_29976CB3E, Traes_2BL_2A01A5091, Traes_2BL_2A038CE73, Traes_2BL_2A661DF3C, Traes_2BL_2A9A178A1, Traes_2BL_2AA3BBC9E, Traes_2BL_2B1A91F09, Traes_2BL_2BE05F104, Traes_2BL_2C16150A2, Traes_2BL_2C1B04730, Traes_2BL_2E68F4BEC, Traes_2BL_2E74E325A, Traes_2BL_2EEE6AEC4, Traes_2BL_2F1F4D5B8, Traes_2BL_2F6169B78, Traes_2BL_2FA9E1893, Traes_2BL_309B78688, Traes_2BL_30B6AD02A, Traes_2BL_311F780CC,
Traes_2BL_313E25E8A, Traes_2BL_31639392B, Traes_2BL_3198833F4, Traes_2BL_31BA4BD04, Traes_2BL_3221ACD9F, Traes_2BL_32439B4F3, Traes_2BL_330B3E26C, Traes_2BL_339C6874F, Traes_2BL_33F40653B, Traes_2BL_34819D129, Traes_2BL_34860DF67, Traes_2BL_34C8D58E2, Traes_2BL_3557BA79F, Traes_2BL_356EFF2B9, Traes_2BL_36475AF6B, Traes_2BL_36A3AB3A2, Traes_2BL_36CE51AA2, Traes_2BL_37005C9E0, Traes_2BL_3795D5101, Traes_2BL_383B7C51A, Traes_2BL_38F4078EC, Traes_2BL_39BD1D1B6, Traes_2BL_3A8372A9B, Traes_2BL_3A840DB921, Traes_2BL_3AFF42078,
Traes_2BL_3BB8524A2, Traes_2BL_3BC8EA38A, Traes_2BL_3C2184ED4, Traes_2BL_3C513E536, Traes_2BL_3C908C258, Traes_2BL_3DA258017, Traes_2BL_3DDB1826B, Traes_2BL_3E12FF58C, Traes_2BL_3EA4A823D, Traes_2BL_3EB1B6A74, Traes_2BL_3F498BBF2, Traes_2BL_40442CE82, Traes_2BL_409C9A982, Traes_2BL_40EA5AA7A, Traes_2BL_4129560DC, Traes_2BL_414099283, Traes_2BL_416726B4E, Traes_2BL_41EDFCA77, Traes_2BL_41F803764, Traes_2BL_4288159C3, Traes_2BL_428BF7743, Traes_2BL_428F2BF75, Traes_2BL_428FAB7F7, Traes_2BL_429364671, Traes_2BL_4351328BC,
Traes_2BL_445635C65, Traes_2BL_445F5B3B7, Traes_2BL_44AF6C8FD, Traes_2BL_4517FA500, Traes_2BL_453BA2709, Traes_2BL_454DE91D3, Traes_2BL_4560500EA, Traes_2BL_4611C1667, Traes_2BL_465007C3F, Traes_2BL_4656E3952, Traes_2BL_465878523, Traes_2BL_47E25AA22, Traes_2BL_4884CEEC8, Traes_2BL_489B61DDC, Traes_2BL_49133055A, Traes_2BL_496196DD7, Traes_2BL_49DCE5614, Traes_2BL_4AE4C5C61, Traes_2BL_4BCDE1D48, Traes_2BL_4BFCCF562, Traes_2BL_4C9714DB7, Traes_2BL_4D0FD7751, Traes_2BL_4DD0E6E3D, Traes_2BL_4DDAB77A8, Traes_2BL_4DE8A07B7,
Traes_2BL_4E4B55DC2, Traes_2BL_4F1379605, Traes_2BL_4F8AB6F0A, Traes_2BL_4FF9C2481, Traes_2BL_501F70F01, Traes_2BL_5046E1FCC, Traes_2BL_512057102, Traes_2BL_518FA04C0, Traes_2BL_51C841B59, Traes_2BL_51F23B677, Traes_2BL_522C7CFD2, Traes_2BL_5252814AB, Traes_2BL_525426474, Traes_2BL_52A703ADE, Traes_2BL_532094CCC, Traes_2BL_541F1F408, Traes_2BL_55007EC0A, Traes_2BL_55117179B, Traes_2BL_5534E63AB, Traes_2BL_563FEFA6B, Traes_2BL_56E9F2403, Traes_2BL_574A68D2E, Traes_2BL_577534D2D, Traes_2BL_57A639697, Traes_2BL_57B48922B,
Traes_2BL_58B72BAF4, Traes_2BL_598D648D8, Traes_2BL_5A8247D52, Traes_2BL_5A94F1657, Traes_2BL_5AE0316A8, Traes_2BL_5B0460EA4, Traes_2BL_5BF020238, Traes_2BL_5C0F0CB0C, Traes_2BL_5CA3D3163, Traes_2BL_5CDB98C6D, Traes_2BL_5CF7B7FB3, Traes_2BL_5D16D7435, Traes_2BL_5D5DCD68E, Traes_2BL_5E868851D, Traes_2BL_5EB8EE6F2, Traes_2BL_5EC87471C, Traes_2BL_5EFA85F52, Traes_2BL_5F56B7DAC, Traes_2BL_5FCD3EBE7, Traes_2BL_60E6E20B0, Traes_2BL_60EEC7AC7, Traes_2BL_62B18949F, Traes_2BL_62EEAC62E, Traes_2BL_631F0C8BA, Traes_2BL_638E108B8,
Traes_2BL_6526B0743, Traes_2BL_657939035, Traes_2BL_6793BABC7, Traes_2BL_68622D93C, Traes_2BL_6867D328E, Traes_2BL_691925EC1, Traes_2BL_6945E41C3, Traes_2BL_69847FCA6, Traes_2BL_69E6AB6D1, Traes_2BL_6A1CBAB60, Traes_2BL_6A6D40B90, Traes_2BL_6A9EBA685, Traes_2BL_6C8D4FFBA, Traes_2BL_6C8FFBC67, Traes_2BL_6C9860B0D, Traes_2BL_6CBFB240B, Traes_2BL_6D7E8D09A, Traes_2BL_6DCB8BD21, Traes_2BL_6DD1AC104, Traes_2BL_6E0B90C7E, Traes_2BL_6E37FC9F0, Traes_2BL_6F3D21EA7, Traes_2BL_7041808D3, Traes_2BL_70D90E0A31, Traes_2BL_70FE0CBED,
Traes_2BL_7100AB5AD, Traes_2BL_71F3D7E0E, Traes_2BL_71FE824E0, Traes_2BL_72B6D504E, Traes_2BL_72CBF3E31, Traes_2BL_73460D0ED, Traes_2BL_739936686, Traes_2BL_73B07FA3B, Traes_2BL_7514768BD, Traes_2BL_752DE4924, Traes_2BL_7656EC2A1, Traes_2BL_76BE4AAF8, Traes_2BL_76FAB7AED, Traes_2BL_7713B3533, Traes_2BL_775957C7A, Traes_2BL_77DF3B562, Traes_2BL_78014DF6E, Traes_2BL_783108144, Traes_2BL_788421D47, Traes_2BL_78A2BAD13, Traes_2BL_7903FE517, Traes_2BL_79412D925, Traes_2BL_7A01C0963, Traes_2BL_7A2863166, Traes_2BL_7B501C41D1,
Traes_2BL_7B50D9C87, Traes_2BL_7BC3942D6, Traes_2BL_7C0C6FA94, Traes_2BL_7C857F5D1, Traes_2BL_7C977F6A4, Traes_2BL_7CE11ABB5, Traes_2BL_7CE6C21A3, Traes_2BL_7CFF9C97A, Traes_2BL_7D03FCD5D, Traes_2BL_7D3AAB04F, Traes_2BL_7D792BF62, Traes_2BL_7D8F45AF6, Traes_2BL_7D8F45AF61, Traes_2BL_7D9032D93, Traes_2BL_7DD475D5B1, Traes_2BL_7DD5898B2, Traes_2BL_7E0724A29, Traes_2BL_7EEA1B4FF, Traes_2BL_7F24F8026, Traes_2BL_7F44259A3, Traes_2BL_7FED20CE5, Traes_2BL_806DB4E70, Traes_2BL_809338986, Traes_2BL_80A16ECFD, Traes_2BL_80C5AC1E6,
Traes_2BL_8101DFF11, Traes_2BL_81FAC06A5, Traes_2BL_82AA2A424, Traes_2BL_8339D35AC, Traes_2BL_83CF18165, Traes_2BL_83EDE2CBB, Traes_2BL_8486EF9E0, Traes_2BL_8528DAC4D, Traes_2BL_855A1170C, Traes_2BL_859E9B1DA, Traes_2BL_86A297DE8, Traes_2BL_8841970C1, Traes_2BL_8899E3D8C, Traes_2BL_8B7902448, Traes_2BL_8BDCCE9F8, Traes_2BL_8C3A321D9, Traes_2BL_8C69E82F0, Traes_2BL_8C6E27685, Traes_2BL_8E3548827, Traes_2BL_8E669EFE8, Traes_2BL_8F0394CFD, Traes_2BL_8F164996C, Traes_2BL_8F3FAEECB, Traes_2BL_9013488F3, Traes_2BL_91FFC853B1,
Traes_2BL_92225594B, Traes_2BL_9367B147B, Traes_2BL_939853C70, Traes_2BL_944F8F6E2, Traes_2BL_94804DAEE, Traes_2BL_94872CC98, Traes_2BL_94B94A42C, Traes_2BL_94E2CEC46, Traes_2BL_95044D775, Traes_2BL_956BC67FD1, Traes_2BL_95C9BB90D, Traes_2BL_95D9A2D20, Traes_2BL_96F751C9E, Traes_2BL_971EF25B5, Traes_2BL_9770A37F0, Traes_2BL_97E3F86EC, Traes_2BL_984787AC0, Traes_2BL_984CEEDA4, Traes_2BL_989D24A40, Traes_2BL_98FD69864, Traes_2BL_99D8E10C4, Traes_2BL_9A2BFD5E3, Traes_2BL_9B5B143CC, Traes_2BL_9C5EE9AE7, Traes_2BL_9CD68F902
